Cellular respiration > oxidative phosphorylation > cytochrome c reductase complex > apocytochrome c1 component
Solanum tuberosum, MapMan bin assignment (Mercator4 v7, UniTato)

Identifier: 2.4.3.3
Parent bin: Cellular respiration > oxidative phosphorylation > cytochrome c reductase complex

Genes assigned to this bin (3):
- Soltu.DM.02G033980
- Soltu.DM.12G010840
- Soltu.DM.06G023620
